Organism: Triplophysa tibetana. Proteins placed by automatic annotation (unreviewed entries).

Sub-pathway: pyridoxal 5'-phosphate from pyridoxal
Step 1 of 1: pyridoxal kinase (EC 2.7.1.35). Genes: E1301_Tti016131 (A0A5A9P239), E1301_Tti012014 (A0A5A9PIN6)
  pyridoxal + ATP = pyridoxal 5'-phosphate + ADP + H(+) [RHEA:10224]
  pyridoxamine + ATP = pyridoxamine 5'-phosphate + ADP + H(+) [RHEA:25104]
  pyridoxine + ATP = pyridoxine 5'-phosphate + ADP + H(+) [RHEA:25108]

Not placed at a step:
Other members. Genes: E1301_Tti010718 (A0A5A9PS54)

Pathway: pyridoxal 5'-phosphate salvage (cofactor metabolism) in Triplophysa tibetana.
